# ECM-receptor interaction - Caloenas nicobarica (Nicobar pigeon)
KEGG pathway cnic04512
Organism: Caloenas nicobarica (Nicobar pigeon) (Eukaryotes > Animals > Birds > other Neoaves)
Genes are placed on KEGG's reference pathway by orthology. The organism may not use every step.
Only part of this genome's gene assignments is listed here.
Class: Environmental Information Processing > Signaling molecules and interaction

The extracellular matrix (ECM) consists of a complex mixture of structural and functional macromolecules and serves an important role in tissue and organ morphogenesis and in the maintenance of cell and tissue structure and function. Specific interactions between cells and the ECM are mediated by transmembrane molecules, mainly integrins and perhaps also proteoglycans, CD36, or other cell-surface-associated components. These interactions lead to a direct or indirect control of cellular activities such as adhesion, migration, differentiation, proliferation, and apoptosis. In addition, integrins function as mechanoreceptors and provide a force-transmitting physical link between the ECM and the cytoskeleton. Integrins are a family of glycosylated, heterodimeric transmembrane adhesion receptors that consist of noncovalently bound alpha- and beta-subunits.

## Interactions and regulation (reference wiring, genes placed by orthology)
* COL1A2 group (COL1A2, COL1A1, COL2A1, COL4A2, COL4A1, COL4A4, COL4A3, COL4A6, COL4A5, COL6A3, COL6A2, COL6A1, COL9A1, COL9A3, COL9A2, 135985091 [COL6A]) activates the complex of ITGB1 + ITGA1.
* LAMC1 group (LAMC1, LAMB1, LAMA1, LAMA2, LAMA3, LAMA5, LAMA4, LAMB2, LAMB3, LAMB4, LAMC2, LAMC3, 135993004 [LAMB2]) activates the complex of ITGB1 + ITGA1.
* COL1A2 group activates the complex of ITGA2 + ITGB1.
* LAMC1 group activates the complex of ITGA2 + ITGB1.
* FN1 activates the complex of ITGA8 + ITGB1.
* VTN activates the complex of ITGA8 + ITGB1.
* TNR group (TNR, TNN, TNXB, 135996412 [TN]) activates the complex of ITGA8 + ITGB1.
* The complex of NPNT + FREM2/FREM1 + FRAS1 activates the complex of ITGA8 + ITGB1.
* VTN activates the complex of ITGAV + ITGB3.
* FN1 activates the complex of ITGAV + ITGB3.
* VWF activates the complex of ITGAV + ITGB3.
* SPP1 activates the complex of ITGAV + ITGB3.
* IBSP activates the complex of ITGAV + ITGB3.
* DMP1 activates the complex of ITGAV + ITGB3.
* MEPE activates the complex of ITGAV + ITGB3.
* COL1A2 group activates CD44.
* CD44 is linked to Hyaluronic acid via Hyaluronic acid.
* FN1 activates CD44.
* LAMC1 group activates CD44.
* COL1A2 group activates SDC1/SDC4.
* FN1 activates SDC1/SDC4.
* CHAD activates the complex of ITGA2 + ITGB1.
* LAMC1 group activates the complex of ITGA3 + ITGB1.
* RELN activates the complex of ITGA3 + ITGB1.
* THBS1 activates the complex of ITGA3 + ITGB1.
* COL1A2 group activates the complex of ITGA3 + ITGB1.
* TNR group activates the complex of ITGA9 + ITGB1.
* SPP1 activates the complex of ITGA9 + ITGB1.
* COL1A2 group activates the complex of ITGA9 + ITGB1.
* LAMC1 group activates the complex of ITGA9 + ITGB1.
* TNR group activates the complex of ITGAV + ITGB3.
* THBS1 activates the complex of ITGAV + ITGB3.
* VTN activates the complex of ITGA2B + ITGB3.
* FN1 activates the complex of ITGA2B + ITGB3.
* VWF activates the complex of ITGA2B + ITGB3.
* THBS1 activates the complex of ITGA2B + ITGB3.
* THBS1 activates SDC1/SDC4.
* TNR group activates SDC1/SDC4.
* LAMC1 group activates SV2B/SV2A/SV2C.
* FN1 activates the complex of ITGA3 + ITGB1.
* FN1 activates the complex of ITGA4 + ITGB1.
* SPP1 activates the complex of ITGA4 + ITGB1.
* COL1A2 group activates the complex of ITGA10 + ITGB1.
* COL1A2 group activates the complex of ITGA11 + ITGB1.
* FN1 activates the complex of ITGAV + ITGB1.
* VTN activates the complex of ITGAV + ITGB5.
* IBSP activates the complex of ITGAV + ITGB5.
* SPP1 activates the complex of ITGAV + ITGB5.
* FN1 activates the complex of ITGB6 + ITGAV.
* THBS1 activates CD36.
* VWF activates the complex of GP9 + GP1BB + GP1BA + GP5.
* FN1 activates the complex of ITGA5 + ITGB1.
* LAMC1 group activates the complex of ITGA6 + ITGB1.
* SPP1 activates the complex of ITGAV + ITGB1.
* VTN activates the complex of ITGAV + ITGB1.
* TNR group activates the complex of ITGB6 + ITGAV.
* COL1A2 group activates the complex of ITGB8 + ITGAV.
* FN1 activates the complex of ITGB8 + ITGAV.
* LAMC1 group activates the complex of ITGB8 + ITGAV.
* LAMC1 group activates DAG1.
* AGRN activates DAG1.
* HSPG2 activates DAG1.
* THBS1 activates CD47.
* LAMC1 group activates the complex of ITGA7 + ITGB1.
* FN1 activates the complex of ITGA4 + ITGB7.
* VTN activates the complex of ITGB8 + ITGAV.
* LAMC1 group activates the complex of ITGB4 + ITGA6.
* HMMR is linked to Hyaluronic acid via Hyaluronic acid.

## Genes
* VWF (136001811): von Willebrand factor [K03900]
* LAMC1 (135996850): laminin, gamma 1 [K05635]
* LAMB1 (135997426): laminin, beta 1 [K05636]
* LAMA1 (135985024): laminin, alpha 1/2 [K05637]
* LAMA2 (135987693): laminin, alpha 1/2 [K05637]
* FN1 (135990527): fibronectin 1 [K05717]
* ITGB1 (135984791): integrin beta 1 [K05719]
* COL1A2 (135984710): collagen type I alpha [K06236]
* COL1A1 (135997967): collagen type I alpha [K06236]
* COL4A2 (135985197): collagen type IV alpha [K06237]
* COL4A1 (135985203): collagen type IV alpha [K06237]
* COL4A4 (135991306): collagen type IV alpha [K06237]
* COL4A3 (135991529): collagen type IV alpha [K06237]
* COL4A6 (135993276): collagen type IV alpha [K06237]
* COL4A5 (135993697): collagen type IV alpha [K06237]
* 135985091: collagen type VI alpha [K06238]
* COL6A3 (135989995): collagen type VI alpha [K06238]
* COL6A2 (135990008): collagen type VI alpha [K06238]
* COL6A1 (135990563): collagen type VI alpha [K06238]
* LAMA3 (135984775): laminin, alpha 3/5 [K06240]
* LAMA5 (135994861): laminin, alpha 3/5 [K06240]
* LAMA4 (135986589): laminin, alpha 4 [K06241]
* LAMB2 (135993003): laminin, beta 2 [K06243]
* 135993004: laminin, beta 2 [K06243]
* LAMB3 (135996905): laminin, beta 3 [K06244]
* LAMB4 (135987448): laminin, beta 4 [K06245]
* LAMC2 (135996851): laminin, gamma 2 [K06246]
* LAMC3 (135996406): laminin, gamma 3 [K06247]
* CHAD (135996079): chondroadherin [K06248]
* RELN (135985192): reelin [K06249; EC 3.4.21.-]
* SPP1 (135988432): secreted phosphoprotein 1 [K06250]
* VTN (135995672): vitronectin [K06251]
* 135996412: tenascin [K06252]
* TNR (135996735): tenascin [K06252]
* TNN (135996826): tenascin [K06252]
* TNXB (136000793): tenascin [K06252]
* IBSP (135988651): integrin binding sialoprotein [K06253]
* AGRN (135997442): agrin [K06254]
* HSPG2 (135997568): basement membrane-specific heparan sulfate proteoglycan core protein [K06255]
* CD44 (135989012): CD44 antigen [K06256]
* SDC1 (135987057): syndecan 1 [K06257]
* SV2B (135992485): MFS transporter, VNT family, synaptic vesicle glycoprotein 2 [K06258]
* SV2A (136000077): MFS transporter, VNT family, synaptic vesicle glycoprotein 2 [K06258]
* SV2C (136001908): MFS transporter, VNT family, synaptic vesicle glycoprotein 2 [K06258]
* CD36 (135985267): CD36 antigen [K06259]
* GP5 (135991627): platelet glycoprotein V [K06260]
* GP1BA (135999221): platelet glycoprotein Ib alpha chain [K06261]
* GP1BB (135995412): platelet glycoprotein Ib beta chain [K06262]
* GP9 (135993240): platelet glycoprotein IX [K06263]
* DAG1 (135992936): dystroglycan 1 [K06265]
* CD47 (135995726): CD47 antigen (Rh-related antigen, integrin-associated signal transducer) [K06266]
* HMMR (135993925): hyaluronan-mediated motility receptor [K06267]
* ITGA2B (135998078): integrin alpha 2B [K06476]
* ITGA1 (136001520): integrin alpha 1 [K06480]
* ITGA2 (136001591): integrin alpha 2 [K06481]
* ITGA3 (135997971): integrin alpha 3 [K06482]
* ITGA4 (135990119): integrin alpha 4 [K06483]
* ITGA5 (136000432): integrin alpha 5 [K06484]
* ITGA6 (135990022): integrin alpha 6 [K06485]
* ITGAV (135990118): integrin alpha V [K06487]
* ITGB3 (135997940): integrin beta 3 [K06493]
* ITGB4 (135995918): integrin beta 4 [K06525]
* ITGA7 (136000518): integrin alpha 7 [K06583]
* ITGA8 (135985439): integrin alpha 8 [K06584]
* ITGA9 (135985848): integrin alpha 9 [K06585]
* ITGA10 (135999955): integrin alpha 10 [K06586]
* ITGA11 (135992472): integrin alpha 11 [K06587]
* ITGB5 (135990060): integrin beta 5 [K06588]
* ITGB6 (135990036): integrin beta 6 [K06589]
* ITGB7 (136000400): integrin beta 7 [K06590]
* ITGB8 (135985589): integrin beta 8 [K06591]
* NPNT (135988227): nephronectin [K06824]
* COL9A1 (135987027): collagen type IX alpha [K08131]
* COL9A3 (135994662): collagen type IX alpha [K08131]
* COL9A2 (135997642): collagen type IX alpha [K08131]
* SDC4 (135994675): syndecan 4 [K16338]
* THBS1 (135988815): thrombospondin 1 [K16857]
* COL2A1 (136000505): collagen type II alpha [K19719]
* DMP1 (135988194): dentin matrix acidic phosphoprotein 1 [K23328]
* FRAS1 (135988701): extracelluar matrix protein FRAS1 [K23379]
* FREM2 (135987158): FRAS1-related extracelluar matrix protein 1/2 [K23380]
* FREM1 (136001558): FRAS1-related extracelluar matrix protein 1/2 [K23380]
* MEPE (135988193): matrix extracellular phosphoglycoprotein [K26442]
